Propanoate metabolism in Leishmania braziliensis MHOM/BR/75/M2904
Subsystem of Path2Models BMID000000141889, a genome-scale metabolic model of Leishmania braziliensis MHOM/BR/75/M2904. It holds 12 reactions and 14 genes.
The model assigns no subsystems; reactions are grouped by the KEGG pathway of their KEGG reaction, so a group may be only a fragment of its pathway. Arrows are two-way because the pipeline did not curate directions.

1. R03158 (MNXR160_i), EC 3.1.2.4
   H(+) + CoA + 3-hydroxypropanoate ⇌ 3-hydroxypropanoyl-CoA(4-) + H2O  (intracellular)
   Genes: LBRM_32_3920

2. 3-Hydroxypropionyl-CoA hydro-lyase (MNXR4458_i), EC 4.2.1.116, 4.2.1.17
   H2O + acryloyl-CoA(4-) ⇌ 3-hydroxypropanoyl-CoA(4-)  (intracellular)
   Genes: LBRM_29_2280

3. malonyl-CoA carboxy-lyase (acetyl-CoA-forming) (MNXR3439_i), EC 4.1.1.9
   H(+) + malonyl-CoA(5-) ⇌ CO(2) + acetyl-CoA(4-)  (intracellular)
   Genes: LBRM_07_0810

4. Acetyl-CoA:carbon-dioxide ligase (ADP-forming) (MNXR358_i), EC 6.4.1.2
   H(+) + malonyl-CoA(5-) + ADP + phosphate ⇌ acetyl-CoA(4-) + ATP + bicarbonate  (intracellular)
   Genes: LBRM_31_3340

5. Propanoyl-CoA:carbon-dioxide ligase (ADP-forming) (MNXR4384_i), EC 6.4.1.3
   H(+) + (S)-methylmalonyl-CoA(5-) + ADP + phosphate ⇌ ATP + bicarbonate + propionyl-CoA(4-)  (intracellular)
   Genes: LBRM_01_0080 or LBRM_28_0510

6. Propionyladenylate:CoA propionyltransferase (MNXR5630_i), EC 6.2.1.1, 6.2.1.17
   H(+) + AMP + propionyl-CoA(4-) ⇌ CoA + propanoyl-AMP(1-)  (intracellular)
   Genes: LBRM_23_0580 or LBRM_23_0800

7. ATP:propanoate adenylyltransferase (MNXR5887_i), EC 2.8.3.1, 6.2.1.1, 6.2.1.17
   H(+) + ATP + propionate ⇌ diphosphate(3-) + propanoyl-AMP(1-)  (intracellular)
   Genes: LBRM_23_0580 or LBRM_23_0800

8. Propanoyl-CoA:(acceptor) 2,3-oxidoreductase (MNXR59645_i), EC 1.3.8.7, 1.3.99.3
   Electron-transferring flavoprotein + propionyl-CoA(4-) ⇌ a reduced electron-transfer flavoprotein + acryloyl-CoA(4-)  (intracellular)
   Genes: LBRM_06_0850

9. Succinate:CoA ligase (ADP-forming) (MNXR4958_i), EC 6.2.1.4, 6.2.1.5
   ADP + phosphate + succinyl-CoA(5-) ⇌ CoA + succinate(2-) + ATP  (intracellular)
   Genes: LBRM_25_1700 or LBRM_25_1710 or LBRM_35_3170

10. Succinate:CoA ligase (GDP-forming) (MNXR55927_i), EC 6.2.1.4
   H(+) + CoA + succinate(2-) + GTP ⇌ GDP(2-) + phosphate + succinyl-CoA(5-)  (intracellular)
   Genes: LBRM_25_1700 or LBRM_25_1710 or LBRM_35_3170

11. (R)-Methylmalonyl-CoA CoA-carbonylmutase (MNXR3604_i), EC 5.4.99.2
   succinyl-CoA(5-) ⇌ (R)-methylmalonyl-CoA(5-)  (intracellular)
   Genes: LBRM_27_0310

12. Methylmalonyl-CoA epimerase (MNXR3601_i), EC 5.1.99.1
   (R)-methylmalonyl-CoA(5-) ⇌ (S)-methylmalonyl-CoA(5-)  (intracellular)
   Genes: LBRM_26_0040

Genes: LBRM_25_1700, LBRM_25_1710, LBRM_35_3170, LBRM_27_0310, LBRM_26_0040, LBRM_01_0080, LBRM_28_0510, LBRM_29_2280, LBRM_32_3920, LBRM_07_0810, LBRM_31_3340, LBRM_23_0580, LBRM_23_0800, LBRM_06_0850